Pathway: Porphyrin metabolism - Onthophagus taurus (bull-headed dung beetle)
KEGG pathway otu00860
Organism: Onthophagus taurus (bull-headed dung beetle) (Eukaryotes > Animals > Insects > Coleoptera)
Genes are placed on KEGG's reference pathway by orthology. The organism may not use every step.
Class: Metabolism > Metabolism of cofactors and vitamins

[Heme biosynthesis, animals and fungi, glycine => heme (module M00868, complete in this genome)]
Step 1: Glycine => 5-Aminolevulinate. Succinyl-CoA + Glycine <=> 5-Aminolevulinate + CoA + CO2 (R00830, EC 2.3.1.37). Catalysed by 5-aminolevulinate synthase: Alas (111425416).
Step 2: 5-Aminolevulinate => Porphobilinogen. 2 5-Aminolevulinate <=> Porphobilinogen + 2 H2O (R00036, EC 4.2.1.24). Catalysed by porphobilinogen synthase: Pbgs (111413343).
Step 3: Porphobilinogen => Hydroxymethylbilane. 4 Porphobilinogen + H2O <=> Hydroxymethylbilane + 4 Ammonia (R00084, EC 2.5.1.61). Catalysed by hydroxymethylbilane synthase: l(3)02640 (111423257).
Step 4: Hydroxymethylbilane => Uroporphyrinogen III. Hydroxymethylbilane <=> Uroporphyrinogen III + H2O (R03165, EC 4.2.1.75). Catalysed by uroporphyrinogen-III synthase: 111421560.
Step 5: Uroporphyrinogen III => Coproporphyrinogen III. Uroporphyrinogen III <=> Coproporphyrinogen III + 4 CO2 (R03197, EC 4.1.1.37). Catalysed by uroporphyrinogen decarboxylase: Urod (111414169).
Step 6: Coproporphyrinogen III => Protoporphyrinogen IX. Reaction R03220. No gene is listed for this step.
Step 7: Protoporphyrinogen IX => Protoporphyrin. Protoporphyrinogen IX + 3 Oxygen <=> Protoporphyrin + 3 Hydrogen peroxide (R03222, EC 1.3.3.4). Catalysed by protoporphyrinogen/coproporphyrinogen III oxidase: Ppox (111418298).
Step 8: Protoporphyrin => Heme. Protoporphyrin + Fe2+ <=> Heme + 2 H+ (R00310, EC 4.98.1.1). Catalysed by protoporphyrin/coproporphyrin ferrochelatase: FeCH (111428007).

[Heme biosynthesis, bacteria, glutamyl-tRNA => coproporphyrin III => heme (module M00926, partly present)]
Step 1: L-Glutamyl-tRNA(Glu) => (S)-4-Amino-5-oxopentanoate. Reaction R04109. No gene is listed for this step.
Step 2: (S)-4-Amino-5-oxopentanoate => 5-Aminolevulinate. Reaction R02272. No gene is listed for this step.
Step 3: 5-Aminolevulinate => Porphobilinogen. Reaction R00036 (Pbgs), as in step 2 of module M00868.
Step 4: Porphobilinogen => Hydroxymethylbilane. Reaction R00084 (l(3)02640), as in step 3 of module M00868.
Step 5: Hydroxymethylbilane => Uroporphyrinogen III. Reaction R03165 (111421560), as in step 4 of module M00868.
Step 6: Uroporphyrinogen III => Coproporphyrinogen III. Reaction R03197 (Urod), as in step 5 of module M00868.
Step 7: Coproporphyrinogen III => Coproporphyrin III. Coproporphyrinogen III + 3 Oxygen <=> Coproporphyrin III + 3 Hydrogen peroxide (R04178, EC 1.3.3.15). Catalysed by protoporphyrinogen/coproporphyrinogen III oxidase: Ppox.
Step 8: Coproporphyrin III => Fe-coproporphyrin III. Fe-coproporphyrin III + 2 H+ <=> Coproporphyrin III + Fe2+ (R11329, EC 4.99.1.9). Catalysed by protoporphyrin/coproporphyrin ferrochelatase: FeCH.
Step 9: Fe-coproporphyrin III => Heme. Reaction R11522. No gene is listed for this step.

[Further reactions]
L-Glutamate => L-Glutamyl-tRNA(Glu). tRNA(Glu) + L-Glutamate + ATP <=> L-Glutamyl-tRNA(Glu) + Diphosphate + AMP (R05578, EC 6.1.1.17). Catalysed by glutamyl-tRNA synthetase: GluRS-m (111414648); bifunctional glutamyl/prolyl-tRNA synthetase: GluProRS (111424512).
Cob(II)yrinate a,c diamide => Adenosyl cobyrinate a,c diamide. 2 ATP + 2 Cob(II)yrinate a,c diamide + [Reduced NADPH---hemoprotein reductase] <=> 2 Triphosphate + 2 Adenosyl cobyrinate a,c diamide + [Oxidized NADPH---hemoprotein reductase] (R12184, EC 2.5.1.17). Catalysed by cob(I)alamin adenosyltransferase: 111427288.
Cob(I)yrinate a,c diamide => Adenosyl cobyrinate a,c diamide. Cob(I)yrinate a,c diamide + ATP <=> Adenosyl cobyrinate a,c diamide + Triphosphate (R05220, EC 2.5.1.17). Catalysed by cob(I)alamin adenosyltransferase: 111427288.
Uroporphyrinogen I => Coproporphyrinogen I. Uroporphyrinogen I <=> Coproporphyrinogen I + 4 CO2 (R04972, EC 4.1.1.37). Catalysed by uroporphyrinogen decarboxylase: Urod.
Fe2+ => Fe3+. Oxygen + 4 Fe2+ + 4 H+ <=> 4 Fe3+ + 2 H2O (R00078, EC 1.16.3.1). Catalysed by ferritin heavy chain: Fer1HCH (111417124), 111424137, 111424138; frataxin: fh (111417027).
Biliverdin => Bilirubin. Bilirubin + NAD+ <=> Biliverdin + NADH + H+ (R02391, EC 1.3.1.24). Catalysed by biliverdin reductase / flavin reductase: 111422790.
Bilirubin => Bilirubin beta-diglucuronide. 2 UDP-glucuronate + Bilirubin <=> 2 UDP + Bilirubin beta-diglucuronide (R02389, EC 2.4.1.17). Catalysed by glucuronosyltransferase: 111414256, 111414926, 111416044, 111416174, 111416175, 111418247, 111418248, 111418249, 111419813, 111420121, 111424203, 111424218, 111424221, 139430519, 139431707, 139431708.
Bilirubin beta-diglucuronide => D-Urobilinogen. Bilirubin beta-diglucuronide + 2 H2O + 3 Reduced acceptor <=> D-Urobilinogen + 2 D-Glucuronate + 3 Acceptor (R04979, EC 3.2.1.31). Catalysed by beta-glucuronidase: 111426118.
Biliverdin => Bilirubin. Bilirubin + NADP+ <=> Biliverdin + NADPH + H+ (R02393, EC 1.3.1.24). Catalysed by biliverdin reductase / flavin reductase: 111422790.
Heme => Cytochrome c. Cytochrome c <=> Apocytochrome c + Heme (R02480, EC 4.4.1.17). Catalysed by cytochrome c heme-lyase: Cchl (111421789).
Heme => Heme O. Heme + H2O + trans,trans-Farnesyl diphosphate <=> Heme O + Diphosphate (R07411, EC 2.5.1.141). Catalysed by heme o synthase: Cox10 (111415770).
Heme O => Heme A. Heme O + H2O + 2 Acceptor <=> Heme A + 2 Reduced acceptor (R07412, EC 1.17.99.9). Catalysed by heme a synthase: 111416415.
Cob(I)alamin => Cobamide coenzyme. ATP + Cob(I)alamin <=> Triphosphate + Cobamide coenzyme (R01492, EC 2.5.1.17). Catalysed by cob(I)alamin adenosyltransferase: 111427288.
Cobinamide => Adenosyl cobinamide. ATP + Cobinamide <=> Triphosphate + Adenosyl cobinamide (R07268, EC 2.5.1.17). Catalysed by cob(I)alamin adenosyltransferase: 111427288.

[Modules complete in this genome]
Heme biosynthesis, animals and fungi, glycine => heme (M00868)
